L-isoleucine biosynthesis in Alistipes communis

Class: Amino-acid biosynthesis. Proteins placed by automatic annotation (unreviewed entries).

Sub-pathway: L-isoleucine from 2-oxobutanoate
Step 1 of 4: acetolactate synthase (EC 2.2.1.6). Genes: ilvB (A5CBH24_18160, A0A4Y1WTS4), ilvH (A5CBH24_18150, A0A4Y1XPK9)
  2 pyruvate + H(+) = (2S)-2-acetolactate + CO2 [RHEA:25249]
Step 3 of 4: dihydroxy-acid dehydratase (EC 4.2.1.9). Genes: ilvD (A5CBH24_18170, A0A4Y1WVP2)
  (2R,3R)-2,3-dihydroxy-3-methylpentanoate = (S)-3-methyl-2-oxopentanoate + H2O [RHEA:27694]
  (2R)-2,3-dihydroxy-3-methylbutanoate = 3-methyl-2-oxobutanoate + H2O [RHEA:24809]
Step 4 of 4: branched-chain-amino-acid transaminase (EC 2.6.1.42). Genes: A5CBH24_11140 (A0A4Y1WRV6)
  L-isoleucine + 2-oxoglutarate = (S)-3-methyl-2-oxopentanoate + L-glutamate [RHEA:24801]
  L-valine + 2-oxoglutarate = 3-methyl-2-oxobutanoate + L-glutamate [RHEA:24813]
  L-leucine + 2-oxoglutarate = 4-methyl-2-oxopentanoate + L-glutamate [RHEA:18321]

Not placed at a step:
Other members. Genes: A5CBH24_18140 (A0A4Y1WU02)
